Organism: Aureicoccus marinus. Proteins placed by automatic annotation (unreviewed entries).

Sub-pathway: XMP from IMP
Step 1 of 1: IMP dehydrogenase (EC 1.1.1.205). Genes: guaB (BST99_01610, A0A2S7T4T7)
  IMP + NAD(+) + H2O = XMP + NADH + H(+) [RHEA:11708]

Pathway: XMP biosynthesis via de novo pathway (purine metabolism) in Aureicoccus marinus.
